A KEGG organism pathway
Organism: Eutypa lata (Eukaryotes > Fungi > Ascomycetes > Sordariomycetes)
Genes are placed on KEGG's reference pathway by orthology. The organism may not use every step.
Only part of this genome's gene assignments is listed here.

[Reaction sequence 1]
1) (Glc)3 (GlcNAc)2 (Man)9 (Asn)1 => (Glc)2 (GlcNAc)2 (Man)9 (Asn)1. H2O + G00009 <=> beta-D-Glucose + G00171 (R05979, EC 3.2.1.106). Catalysed by mannosyl-oligosaccharide glucosidase: UCREL1_392, UCREL1_4725.
2) (Glc)2 (GlcNAc)2 (Man)9 (Asn)1 => (Glc)1 (GlcNAc)2 (Man)9 (Asn)1. H2O + G00171 <=> D-Glucose + G00010 (R05980, EC 3.2.1.207). Catalysed by mannosyl-oligosaccharide alpha-1,3-glucosidase: UCREL1_10255.
3) (Glc)1 (GlcNAc)2 (Man)9 (Asn)1 => (GlcNAc)2 (Man)9 (Asn)1. H2O + G00010 <=> D-Glucose + G00011 (R05981, EC 3.2.1.207). Catalysed by mannosyl-oligosaccharide alpha-1,3-glucosidase: UCREL1_10255.
4) (GlcNAc)2 (Man)9 (Asn)1 => (GlcNAc)2 (Man)8 (Asn)1. H2O + G00011 <=> D-Mannose + G10694 (R06722, EC 3.2.1.209). Catalysed by endoplasmic reticulum Man9GlcNAc2 1,2-alpha-mannosidase: UCREL1_10905, UCREL1_115.
5) (GlcNAc)2 (Man)8 (Asn)1 => (GlcNAc)2 (Man)5 (Asn)1. G10694 + 3 H2O <=> G00012 + 3 D-Mannose (R12479, EC 3.2.1.113). Catalysed by mannosyl-oligosaccharide alpha-1,2-mannosidase: UCREL1_1771, UCREL1_2698, UCREL1_4285, UCREL1_5014, UCREL1_5560, UCREL1_7091, UCREL1_7270, UCREL1_8021, UCREL1_8596.

[Reaction sequence 2 (genes listed for only part of it)]
1) Dolichyl phosphate => N-Acetyl-D-glucosaminyldiphosphodolichol. UDP-N-acetyl-alpha-D-glucosamine + Dolichyl phosphate <=> UMP + N-Acetyl-D-glucosaminyldiphosphodolichol (R05969, EC 2.7.8.15). Catalysed by UDP-N-acetylglucosamine--dolichyl-phosphate N-acetylglucosaminephosphotransferase: UCREL1_9882.
2) N-Acetyl-D-glucosaminyldiphosphodolichol => N,N'-Chitobiosyldiphosphodolichol. UDP-N-acetyl-D-glucosamine + N-Acetyl-D-glucosaminyldiphosphodolichol <=> UDP + N,N'-Chitobiosyldiphosphodolichol (R05970, EC 2.4.1.141). Catalysed by beta-1,4-N-acetylglucosaminyltransferase: UCREL1_9975; beta-1,4-N-acetylglucosaminyltransferase: UCREL1_11652.
3) N,N'-Chitobiosyldiphosphodolichol => (GlcNAc)2 (Man)1 (PP-Dol)1. GDP-D-mannose + N,N'-Chitobiosyldiphosphodolichol <=> GDP + G00003 (R05972, EC 2.4.1.142). Catalysed by beta-1,4-mannosyltransferase: UCREL1_1987.
4) (GlcNAc)2 (Man)1 (PP-Dol)1 => (GlcNAc)2 (Man)2 (PP-Dol)1. GDP-D-mannose + G00003 <=> GDP + G00004 (R05973, EC 2.4.1.132). Catalysed by alpha-1,3/alpha-1,6-mannosyltransferase: UCREL1_2618.
5) (GlcNAc)2 (Man)2 (PP-Dol)1 => (GlcNAc)2 (Man)3 (PP-Dol)1. GDP-D-mannose + G00004 <=> GDP + G00005 (R06238, EC 2.4.1.257). Catalysed by alpha-1,3/alpha-1,6-mannosyltransferase: UCREL1_2618.
6) (GlcNAc)2 (Man)3 (PP-Dol)1 => (GlcNAc)2 (Man)4 (PP-Dol)1. G00005 + GDP-D-mannose <=> G10526 + GDP (R06127, EC 2.4.1.131). Catalysed by alpha-1,2-mannosyltransferase: UCREL1_8415.
7) (GlcNAc)2 (Man)4 (PP-Dol)1 => (GlcNAc)2 (Man)5 (PP-Dol)1. G10526 + GDP-D-mannose <=> G00006 + GDP (R06128, EC 2.4.1.131). Catalysed by alpha-1,2-mannosyltransferase: UCREL1_8415.
8) (GlcNAc)2 (Man)5 (PP-Dol)1 => (GlcNAc)2 (Man)6 (PP-Dol)1. Dolichyl phosphate D-mannose + G00006 <=> Dolichyl phosphate + G10595 (R06258, EC 2.4.1.258). Catalysed by alpha-1,3-mannosyltransferase: UCREL1_3732.
9) (GlcNAc)2 (Man)6 (PP-Dol)1 => (GlcNAc)2 (Man)7 (PP-Dol)1. Dolichyl phosphate D-mannose + G10595 <=> Dolichyl phosphate + G10596 (R06259, EC 2.4.1.259). Catalysed by alpha-1,2-mannosyltransferase: UCREL1_1110.
10) (GlcNAc)2 (Man)7 (PP-Dol)1 => (GlcNAc)2 (Man)8 (PP-Dol)1. Dolichyl phosphate D-mannose + G10596 <=> Dolichyl phosphate + G10597 (R06260, EC 2.4.1.260). Catalysed by alpha-1,6-mannosyltransferase: UCREL1_7790.
11) (GlcNAc)2 (Man)8 (PP-Dol)1 => (GlcNAc)2 (Man)9 (PP-Dol)1. Dolichyl phosphate D-mannose + G10597 <=> Dolichyl phosphate + G00007 (R06261, EC 2.4.1.261). Catalysed by alpha-1,2-mannosyltransferase: UCREL1_1110.
12) From the substrate of step 1: Dolichyl phosphate => Dolichyl beta-D-glucosyl phosphate. Reaction R01005.
13) Dolichyl beta-D-glucosyl phosphate + (GlcNAc)2 (Man)9 (PP-Dol)1 => (Glc)1 (GlcNAc)2 (Man)9 (PP-Dol)1. Dolichyl D-glucosyl phosphate + G00007 <=> Dolichyl phosphate + G10598 (R06262, EC 2.4.1.267). Catalysed by alpha-1,3-glucosyltransferase: UCREL1_6167.
14) (Glc)1 (GlcNAc)2 (Man)9 (PP-Dol)1 => (Glc)2 (GlcNAc)2 (Man)9 (PP-Dol)1. Reaction R06263.
15) (Glc)2 (GlcNAc)2 (Man)9 (PP-Dol)1 => (Glc)3 (GlcNAc)2 (Man)9 (PP-Dol)1. Dolichyl D-glucosyl phosphate + G10599 <=> Dolichyl phosphate + G00008 (R06264, EC 2.4.1.256). Catalysed by alpha-1,2-glucosyltransferase: UCREL1_8882.

[Further reactions]
(GlcNAc)4 (Man)3 (Asn)1 => (GlcNAc)5 (Man)3 (Asn)1. UDP-N-acetyl-D-glucosamine + G00015 <=> UDP + G00019 (R05986, EC 2.4.1.144). Catalysed by beta-1,4-mannosyl-glycoprotein beta-1,4-N-acetylglucosaminyltransferase: UCREL1_7159.
(Glc)3 (GlcNAc)2 (Man)9 (PP-Dol)1 + Protein asparagine => Dolichyl diphosphate + (Glc)3 (GlcNAc)2 (Man)9 (Asn)1. Protein asparagine + G00008 <=> Dolichyl diphosphate + G00009 (R05976, EC 2.4.99.18). Catalysed by dolichyl-diphosphooligosaccharide---protein glycosyltransferase: UCREL1_7150; dolichyl-diphosphooligosaccharide---protein glycosyltransferase subunit 3/6: UCREL1_6294; dolichyl-diphosphooligosaccharide---protein glycosyltransferase subunit DDOST/WBP1: UCREL1_7645.
GDP-mannose + Dolichyl phosphate => Dolichyl phosphate D-mannose. GDP-mannose + Dolichyl phosphate <=> GDP + Dolichyl phosphate D-mannose (R01009, EC 2.4.1.83). Catalysed by dolichol-phosphate mannosyltransferase: UCREL1_11472; dolichol-phosphate mannosyltransferase subunit 3: UCREL1_2954.
Dolichyl diphosphate => Dolichyl phosphate. Dolichyl diphosphate + H2O <=> Dolichyl phosphate + Orthophosphate (R01004, EC 3.6.1.43). Catalysed by dolichyldiphosphatase: UCREL1_1269.

[Interactions and regulation (reference wiring, genes placed by orthology)]
UCREL1_10905 [MAN1B]/UCREL1_115 [MAN1B] is linked to UCREL1_1771 [MAN1A_C] group (UCREL1_1771 [MAN1A_C], UCREL1_2698 [MAN1A_C], UCREL1_4285 [MAN1A_C], UCREL1_5014 [MAN1A_C], UCREL1_5560 [MAN1A_C], UCREL1_7091 [MAN1A_C], UCREL1_7270 [MAN1A_C], UCREL1_8021 [MAN1A_C], UCREL1_8596 [MAN1A_C]) (relation type not given).

Name of this pathway: N-Glycan biosynthesis - Eutypa lata
KEGG pathway ela00510
Class: Metabolism > Glycan biosynthesis and metabolism

[Modules complete in this genome]
N-glycosylation by oligosaccharyltransferase (M00072)
N-glycan precursor trimming (M00073)
